Galactose metabolism in Pseudogymnoascus verrucosus

Class: Carbohydrate metabolism. Proteins placed by automatic annotation (unreviewed entries).

Member: galactokinase (EC 2.7.1.6). Genes: GAL1 (VE01_00275, A0A2P2SWW8)
  alpha-D-galactose + ATP = alpha-D-galactose 1-phosphate + ADP + H(+) [RHEA:13553]
Member: UDP-glucose--hexose-1-phosphate uridylyltransferase (EC 2.7.7.12). Genes: GAL7 (VE01_04933, A0A1B8GMD1)
  alpha-D-galactose 1-phosphate + UDP-alpha-D-glucose = alpha-D-glucose 1-phosphate + UDP-alpha-D-galactose [RHEA:13989]
Member: UDP-glucose 4-epimerase (EC 5.1.3.2). Genes: GAL10 (VE01_07989, A0A1B8GFM7)
  UDP-alpha-D-glucose = UDP-alpha-D-galactose [RHEA:22168]
